Organism: Elaeophora elaphi. Proteins placed by automatic annotation (unreviewed entries).

Member: tRNA carboxymethyluridine synthase (EC 2.3.1.311). Genes: A0A158Q6Y6
  uridine(34) in tRNA + acetyl-CoA + S-adenosyl-L-methionine + H2O = 5-(carboxymethyl)uridine(34) in tRNA + 5'-deoxyadenosine + L-methionine + CoA + 2 H(+) [RHEA:61020]
Other members. Genes: A0A0R3RJI7, A0A0R3RK21, A0A0R3RVK9, A0A0R3RXY0, A0A0R3S0Y0, A0A0R3S1R5

Pathway: 5-methoxycarbonylmethyl-2-thiouridine-tRNA biosynthesis (trna modification) in Elaeophora elaphi.
